Organism: Roseomonas mucosa. Proteins placed by automatic annotation (unreviewed entries).

Sub-pathway: chorismate from D-erythrose 4-phosphate and phosphoenolpyruvate
Step 2 of 7: 3-dehydroquinate synthase (EC 4.2.3.4); shikimate kinase (EC 2.7.1.71). Genes: aroB (APZ41_003180, A0A1S8DAX9)
  7-phospho-2-dehydro-3-deoxy-D-arabino-heptonate = 3-dehydroquinate + phosphate [RHEA:21968]
  shikimate + ATP = 3-phosphoshikimate + ADP + H(+) [RHEA:13121]
Step 3 of 7: 3-dehydroquinate dehydratase (EC 4.2.1.10). Genes: aroQ (APZ41_007075, A0A1S8D6G0), aroQ (APZ41_002340, A0A1S8DB40)
  3-dehydroquinate = 3-dehydroshikimate + H2O [RHEA:21096]
Step 4 of 7: shikimate dehydrogenase (NADP(+)) (EC 1.1.1.25). Genes: aroE (APZ41_010140, A0A1S8D6C7), aroE (APZ41_007070, A0A1S8D6L4)
  shikimate + NADP(+) = 3-dehydroshikimate + NADPH + H(+) [RHEA:17737]
Step 6 of 7: 3-phosphoshikimate 1-carboxyvinyltransferase (EC 2.5.1.19). Genes: APZ41_018585 (A0A1S8D037), aroA (APZ41_014485, A0A1S8D2B7)
  3-phosphoshikimate + phosphoenolpyruvate = 5-O-(1-carboxyvinyl)-3-phosphoshikimate + phosphate [RHEA:21256]
Step 7 of 7: chorismate synthase (EC 4.2.3.5). Genes: aroC (APZ41_012620, A0A1S8D5G2)
  5-O-(1-carboxyvinyl)-3-phosphoshikimate = chorismate + phosphate [RHEA:21020]

Pathway: chorismate biosynthesis (metabolic intermediate biosynthesis) in Roseomonas mucosa.
